Inositol phosphate metabolism - Nissabacter sp. SGAir0207
KEGG pathway nig00562
Organism: Nissabacter sp. SGAir0207 (Prokaryotes > Bacteria > Enterobacteria > Nissabacter)
Derived from the reference map by orthology, which does not show that the pathway is active here.
Class: Metabolism > Carbohydrate metabolism

Reactions:
- 1D-myo-Inositol 3-phosphate => myo-Inositol. 1D-myo-Inositol 3-phosphate + H2O <=> myo-Inositol + Orthophosphate (R01187, EC 3.1.3.25). Catalysed by myo-inositol-1(or 4)-monophosphatase: C1N62_03870.
- 1-Phosphatidyl-D-myo-inositol => Inositol 1-phosphate. 1-Phosphatidyl-D-myo-inositol + H2O <=> Inositol 1-phosphate + 1,2-Diacyl-sn-glycerol (R03332, EC 4.6.1.13). Catalysed by 1-phosphatidylinositol phosphodiesterase: C1N62_11840.
- Inositol 1-phosphate => myo-Inositol. Inositol 1-phosphate + H2O <=> myo-Inositol + Orthophosphate (R01185, EC 3.1.3.25). Catalysed by myo-inositol-1(or 4)-monophosphatase: C1N62_03870.
- myo-Inositol <=> 2,4,6/3,5-Pentahydroxycyclohexanone. myo-Inositol + NAD+ <=> 2,4,6/3,5-Pentahydroxycyclohexanone + NADH + H+ (R01183, EC 1.1.1.18). Catalysed by myo-inositol 2-dehydrogenase / D-chiro-inositol 1-dehydrogenase: iolG (C1N62_19250), C1N62_22125, C1N62_00725.
- 2,4,6/3,5-Pentahydroxycyclohexanone <=> 3D-3,5/4-Trihydroxycyclohexane-1,2-dione. 2,4,6/3,5-Pentahydroxycyclohexanone <=> 3D-3,5/4-Trihydroxycyclohexane-1,2-dione + H2O (R02782, EC 4.2.1.44). Catalysed by inosose dehydratase: iolE (C1N62_00735).
- 3D-3,5/4-Trihydroxycyclohexane-1,2-dione => 5-Deoxy-D-glucuronate. 3D-3,5/4-Trihydroxycyclohexane-1,2-dione + H2O <=> 5-Deoxy-D-glucuronate (R08603, EC 3.7.1.22). Catalysed by 3D-(3,5/4)-trihydroxycyclohexane-1,2-dione acylhydrolase (decyclizing): iolD (C1N62_00720).
- 5-Deoxy-D-glucuronate <=> 2-Deoxy-5-keto-D-gluconic acid (R08503, EC 5.3.1.30). Catalysed by 5-deoxy-glucuronate isomerase: iolB (C1N62_00705).
- 2-Deoxy-5-keto-D-gluconic acid => 2-Deoxy-5-keto-D-gluconic acid 6-phosphate. 2-Deoxy-5-keto-D-gluconic acid + ATP <=> 2-Deoxy-5-keto-D-gluconic acid 6-phosphate + ADP (R05661, EC 2.7.1.92). Catalysed by 5-dehydro-2-deoxygluconokinase: iolC (C1N62_00715).
- 3-Oxopropanoate => Acetyl-CoA. 3-Oxopropanoate + CoA + NAD+ <=> Acetyl-CoA + CO2 + NADH + H+ (R00705, EC 1.2.1.18, 1.2.1.27). Catalysed by malonate-semialdehyde dehydrogenase (acetylating) / methylmalonate-semialdehyde dehydrogenase: mmsA (C1N62_18020), mmsA (C1N62_00700).
- 3-Oxopropanoate => Acetyl-CoA. 3-Oxopropanoate + CoA + NADP+ <=> Acetyl-CoA + CO2 + NADPH + H+ (R00706, EC 1.2.1.18). Catalysed by malonate-semialdehyde dehydrogenase (acetylating) / methylmalonate-semialdehyde dehydrogenase: mmsA.
- Glycerone phosphate => D-Glyceraldehyde 3-phosphate. D-Glyceraldehyde 3-phosphate <=> Glycerone phosphate (R01015, EC 5.3.1.1). Catalysed by triosephosphate isomerase (TIM): C1N62_16920.
- myo-Inositol 4-phosphate => myo-Inositol. myo-Inositol 4-phosphate + H2O <=> myo-Inositol + Orthophosphate (R01186, EC 3.1.3.25). Catalysed by myo-inositol-1(or 4)-monophosphatase: C1N62_03870.
- 1D-chiro-Inositol <=> 1-Keto-D-chiro-inositol. 1D-chiro-Inositol + NAD+ <=> 1-Keto-D-chiro-inositol + NADH + H+ (R09951, EC 1.1.1.369). Catalysed by myo-inositol 2-dehydrogenase / D-chiro-inositol 1-dehydrogenase: iolG, C1N62_22125, C1N62_00725.
- 1-Keto-D-chiro-inositol <=> 2,4,6/3,5-Pentahydroxycyclohexanone (R09952, EC 5.3.99.11). Catalysed by 2-keto-myo-inositol isomerase: C1N62_00695.
